# Valine, leucine and isoleucine degradation - Candidatus Absconditicoccus praedator
KEGG pathway aprd00280
Organism: Candidatus Absconditicoccus praedator (Prokaryotes > Bacteria > Bacteria incertae sedis > Absconditicoccus)
Genes are placed on KEGG's reference pathway by orthology. The organism may not use every step.
Class: Metabolism > Amino acid metabolism

[Reactions]
- L-Leucine <=> 4-Methyl-2-oxopentanoate. L-Leucine + 2-Oxoglutarate <=> 4-Methyl-2-oxopentanoate + L-Glutamate (R01090, EC 2.6.1.42). Catalysed by branched-chain amino acid aminotransferase: HLG78_05110.
- L-Valine <=> 3-Methyl-2-oxobutanoic acid. L-Valine + 2-Oxoglutarate <=> 3-Methyl-2-oxobutanoic acid + L-Glutamate (R01214, EC 2.6.1.42). Catalysed by branched-chain amino acid aminotransferase: HLG78_05110.
- L-Isoleucine <=> (S)-3-Methyl-2-oxopentanoic acid. L-Isoleucine + 2-Oxoglutarate <=> (S)-3-Methyl-2-oxopentanoic acid + L-Glutamate (R02199, EC 2.6.1.42). Catalysed by branched-chain amino acid aminotransferase: HLG78_05110.
